MapMan bin: Protein modification > phosphorylation > STE protein kinase superfamily > protein kinase (MAP3K-WNK)
Species: Selaginella moellendorffii
Database: MapMan bin assignment (PLAZA 5.0)
Identifier: 18.4.2.4
Parent bin: Protein modification > phosphorylation > STE protein kinase superfamily

Genes assigned to this bin (4):
SMO169G0111, SMO276G0002, SMO337G0044, SMO348G0072
